AGORA2 Bacteroides sp D2: Purine synthesis
Organism: Bacteroides sp D2
12 reactions and 13 genes.

reaction | equation | compartment | EC | gene rule | PMID
ADSL1r: adenylsuccinate lyase | N6-(1,2-Dicarboxyethyl)-AMP <-> AMP + Fumarate | cytosol | 4.3.2.2 | 556259.3.peg.1644 | -
ADSL2r: adenylosuccinate lyase | (S)-2-[5-Amino-1-(5-phospho-D-ribosyl)imidazole-4-carboxamido]succinate <-> 5-Amino-1-(5-Phospho-D-ribosyl)imidazole-4-carboxamide + Fumarate | cytosol | 4.3.2.2 | 556259.3.peg.1644 | -
AICART: Phosphoribosylaminoimidazolecarboxamide Formyltransferase | 10-Formyltetrahydrofolate + 5-Amino-1-(5-Phospho-D-ribosyl)imidazole-4-carboxamide <-> 5-Formamido-1-(5-phospho-D-ribosyl)imidazole-4-carboxamide + 5,6,7,8-Tetrahydrofolate | cytosol | 2.1.2.3 | 556259.3.1791_12.peg or 556259.3.5060_12.peg | -
IMPC: IMP Cyclohydrolase | H2O + IMP <-> 5-Formamido-1-(5-phospho-D-ribosyl)imidazole-4-carboxamide | cytosol | 2.1.2.3, 3.5.4.10 | 556259.3.1791_12.peg | -
GLUPRT: Glutamine Phosphoribosyldiphosphate Amidotransferase | L-glutamine + H2O + 5-Phospho-alpha-D-ribose 1-diphosphate -> L-glutamate + Diphosphate + 5-Phospho-beta-D-ribosylamine | cytosol | 2.4.2.14 | 556259.3.4174.peg or 556259.3.982.peg | -
PRAGS: phosphoribosylglycinamide synthetase | ATP + Glycine + 5-Phospho-beta-D-ribosylamine -> ADP + N1-(5-Phospho-D-ribosyl)glycinamide + H+ + phosphate | cytosol | 6.3.4.13 | 556259.3.1827.peg | -
GARFTi: phosphoribosylglycinamide formyltransferase, irreversible | 10-Formyltetrahydrofolate + N1-(5-Phospho-D-ribosyl)glycinamide -> N2-Formyl-N1-(5-phospho-D-ribosyl)glycinamide + H+ + 5,6,7,8-Tetrahydrofolate | cytosol | 2.1.2.2 | 556259.3.2915_3.peg or 556259.3.4524_4.peg | -
PRFGS: Phosphoribosylformylglycinamidine Synthase | ATP + N2-Formyl-N1-(5-phospho-D-ribosyl)glycinamide + L-glutamine + H2O -> ADP + 2-(Formamido)-N1-(5-phospho-D-ribosyl)acetamidine + L-glutamate + H+ + phosphate | cytosol | 6.3.5.3 | 556259.3.3179_5_6.peg or 556259.3.3179_5_6.peg | -
PRAIS: phosphoribosylaminoimidazole synthase | ATP + 2-(Formamido)-N1-(5-phospho-D-ribosyl)acetamidine -> ADP + 5-amino-1-(5-phospho-D-ribosyl)imidazole + 2 H+ + phosphate | cytosol | 6.3.3.1 | 556259.3.1295_8.peg | -
AIRC4: Phosphoribosylaminoimidazole carboxylase | 5-amino-1-(5-phospho-D-ribosyl)imidazole + ATP + Bicarbonate -> 5-amino-1-(5-phospho-D-ribosyl)imidazole-4-carboxylate + ADP + H+ + phosphate | cytosol | 4.1.1.21 | 556259.3.4906_22.peg | -
PRASCSi: phosphoribosylaminoimidazolesuccinocarboxamide synthase | 5-amino-1-(5-phospho-D-ribosyl)imidazole-4-carboxylate + L-aspartate + ATP -> (S)-2-[5-Amino-1-(5-phospho-D-ribosyl)imidazole-4-carboxamido]succinate + ADP + H+ + phosphate | cytosol | 6.3.2.6 | 556259.3.1272_10.peg | -
GART: GAR transformylase-T | ATP + Formate + N1-(5-Phospho-D-ribosyl)glycinamide -> ADP + N2-Formyl-N1-(5-phospho-D-ribosyl)glycinamide + H+ + phosphate | cytosol | 2.1.2.- | 556259.3.peg.4524 | -